FMN biosynthesis in Mycobacterium simiae

Class: Cofactor biosynthesis. Proteins placed by automatic annotation (unreviewed entries).

Sub-pathway: FMN from riboflavin (ATP route)
Step 1 of 1: riboflavin kinase (EC 2.7.1.26); FAD synthase (EC 2.7.7.2). Genes: B5M45_22510 (A0A1X0XWS2), F0Q45_06175 (A0A5B1BV83)
  riboflavin + ATP = FMN + ADP + H(+) [RHEA:14357]
  FMN + ATP + H(+) = FAD + diphosphate [RHEA:17237]
